A KEGG organism pathway
Organism: Photobacterium piscicola (Prokaryotes > Bacteria > other Gammaproteobacteria > Photobacterium)
Genes are placed on KEGG's reference pathway by orthology. The organism may not use every step.
Only part of this genome's gene assignments is listed here.

[Genes]
sbcB (ACJZU6_08750): exodeoxyribonuclease I [K01141; EC 3.1.11.1]
ligA (ACJZU6_12465): DNA ligase (NAD+) [K01972; EC 6.5.1.2]
dnaE (ACJZU6_04845): DNA polymerase III subunit alpha [K02337; EC 2.7.7.7]
dnaN (ACJZU6_01730): DNA polymerase III subunit beta [K02338; EC 2.7.7.7]
holB (ACJZU6_06815): DNA polymerase III subunit delta' [K02341; EC 2.7.7.7]
ACJZU6_19745: PolC-type DNA polymerase III [K02342; EC 2.7.7.7]
dnaX (ACJZU6_11765): DNA polymerase III subunit gamma/tau [K02343; EC 2.7.7.7]
ACJZU6_03200: single-stranded DNA-binding protein [K03111]
mutS (ACJZU6_04285): DNA mismatch repair protein MutS [K03555]
mutL (ACJZU6_00280): DNA mismatch repair protein MutL [K03572]
mutH (ACJZU6_13745): DNA mismatch repair protein MutH [K03573]
xseA (ACJZU6_12855): exodeoxyribonuclease VII large subunit [K03601; EC 3.1.11.6]
xseB (ACJZU6_12735): exodeoxyribonuclease VII small subunit [K03602; EC 3.1.11.6]
dam (ACJZU6_02795): DNA adenine methylase [K06223; EC 2.1.1.72]
recJ (ACJZU6_13765): single-stranded-DNA-specific exonuclease [K07462; EC 3.1.-.-]

Name of this pathway: Mismatch repair - Photobacterium piscicola
KEGG pathway ppil03430
Class: Genetic Information Processing > Replication and repair
